Cellular respiration > pyruvate oxidation > mitochondrial pyruvate dehydrogenase complex > regulation
Salvia bowleyana, MapMan bin assignment (PLAZA 5.0)

Identifier: 2.2.1.4
Parent bin: Cellular respiration > pyruvate oxidation > mitochondrial pyruvate dehydrogenase complex
Child terms with annotated genes: Cellular respiration > pyruvate oxidation > mitochondrial pyruvate dehydrogenase complex > regulation > pyruvate dehydrogenase kinase (1)

Cellular respiration > pyruvate oxidation > mitochondrial pyruvate dehydrogenase complex > regulation > pyruvate dehydrogenase kinase (1):
- SalBow8G0722
